# RNA processing > RNA 5'-end capping > mRNA capping enzyme

Organism: Zoysia japonica ssp. nagirizaki
Source: MapMan bin assignment (PLAZA 5.0)

Genes assigned to this bin (2):
- Zjn_sc00109.1.g00130.1.am.mkhc
- Zjn_sc00207.1.g00080.1.sm.mkhc

Identifier: 16.1.1
Parent bin: RNA processing > RNA 5'-end capping
